AMP biosynthesis via salvage pathway in Anaerocolumna jejuensis DSM 15929

Class: Purine metabolism. Proteins placed by automatic annotation (unreviewed entries).

Sub-pathway: AMP from ADP
Step 1 of 1: adenylate kinase (EC 2.7.4.3). Genes: adk (SAMN02745136_04007, A0A1M6XKS9)
  AMP + ATP = 2 ADP [RHEA:12973]

Sub-pathway: AMP from adenine
Step 1 of 1: adenine phosphoribosyltransferase (EC 2.4.2.7). Genes: apt (SAMN02745136_02206, A0A1M6RAH8)
  AMP + diphosphate = 5-phospho-alpha-D-ribose 1-diphosphate + adenine [RHEA:16609]
